Protoporphyrin-IX biosynthesis in Pseudomonas jilinensis

Class: Porphyrin-containing compound metabolism. Proteins placed by automatic annotation (unreviewed entries).

Sub-pathway: 5-aminolevulinate from L-glutamyl-tRNA(Glu)
Step 1 of 2: glutamyl-tRNA reductase (EC 1.2.1.70). Genes: hemA (C2846_16885, A0A396S8N1)
  (S)-4-amino-5-oxopentanoate + tRNA(Glu) + NADP(+) = L-glutamyl-tRNA(Glu) + NADPH + H(+) [RHEA:12344]
Step 2 of 2: glutamate-1-semialdehyde 2,1-aminomutase (EC 5.4.3.8). Genes: hemL (C2846_01400, A0A396S223)
  (S)-4-amino-5-oxopentanoate = 5-aminolevulinate [RHEA:14265]

Sub-pathway: 5-aminolevulinate from glycine
Step 1 of 1: 5-aminolevulinate synthase (EC 2.3.1.37). Genes: hemA (C2846_08630, A0A396RY50)
  succinyl-CoA + glycine + H(+) = 5-aminolevulinate + CO2 + CoA [RHEA:12921]

Sub-pathway: coproporphyrinogen-III from 5-aminolevulinate
Step 1 of 4: porphobilinogen synthase (EC 4.2.1.24). Genes: C2846_09575 (A0A396RXL5)
  2 5-aminolevulinate = porphobilinogen + 2 H2O + H(+) [RHEA:24064]
Step 2 of 4: hydroxymethylbilane synthase (EC 2.5.1.61). Genes: hemC (C2846_09520, A0A396RXK4)
  4 porphobilinogen + H2O = hydroxymethylbilane + 4 NH4(+) [RHEA:13185]
Step 3 of 4: uroporphyrinogen-III synthase (EC 4.2.1.75). Genes: C2846_09525 (A0A396RYR5)
  hydroxymethylbilane = uroporphyrinogen III + H2O [RHEA:18965]
Step 4 of 4: uroporphyrinogen decarboxylase (EC 4.1.1.37). Genes: hemE (C2846_04805, A0A396S3U7)
  uroporphyrinogen III + 4 H(+) = coproporphyrinogen III + 4 CO2 [RHEA:19865]

Sub-pathway: protoporphyrinogen-IX from coproporphyrinogen-III (AdoMet route)
Step 1 of 1: coproporphyrinogen dehydrogenase (EC 1.3.98.3). Genes: hemN (C2846_13775, A0A396RUT1)
  coproporphyrinogen III + 2 S-adenosyl-L-methionine = protoporphyrinogen IX + 2 5'-deoxyadenosine + 2 L-methionine + 2 CO2 [RHEA:15425]

Sub-pathway: protoporphyrinogen-IX from coproporphyrinogen-III (O2 route)
Step 1 of 1: coproporphyrinogen oxidase (EC 1.3.3.3). Genes: hemF (C2846_12480, A0A396RX82)
  coproporphyrinogen III + O2 + 2 H(+) = protoporphyrinogen IX + 2 CO2 + 2 H2O [RHEA:18257]

Sub-pathway: protoporphyrin-IX from protoporphyrinogen-IX
Step 1 of 1. Genes: hemJ (C2846_16370, A0A396RTR0)
  protoporphyrinogen IX + 3 A = protoporphyrin IX + 3 AH2 [RHEA:62000]
